Citrate cycle (TCA cycle) - Francisella hispaniensis 3523
KEGG pathway fcn00020
Organism: Francisella hispaniensis 3523 (Prokaryotes > Bacteria > other Gammaproteobacteria > Francisella)
Derived from the reference map by orthology, which does not show that the pathway is active here.
Class: Metabolism > Carbohydrate metabolism

Citrate cycle (TCA cycle, Krebs cycle) (module M00009, complete in this genome):
1) Acetyl-CoA + Oxaloacetate <=> Citrate. Citrate + CoA <=> Acetyl-CoA + H2O + Oxaloacetate (R00351, EC 2.3.3.1). Catalysed by citrate synthase: FN3523_1699.
2) Citrate <=> Isocitrate. Citrate <=> cis-Aconitate + H2O (R01325, EC 4.2.1.3). Catalysed by aconitate hydratase: FN3523_1684. Then: Isocitrate <=> cis-Aconitate + H2O (R01900, EC 4.2.1.3). Catalysed by aconitate hydratase: FN3523_1684. Alternatively: Citrate <=> Isocitrate (R01324, EC 4.2.1.3). Catalysed by aconitate hydratase: FN3523_1684.
3) Isocitrate => 2-Oxoglutarate. Isocitrate + NADP+ <=> Oxalosuccinate + NADPH + H+ (R01899, EC 1.1.1.42). Catalysed by isocitrate dehydrogenase: Isocitrate dehydrogenase [NADP] (FN3523_1500). Then: Oxalosuccinate <=> 2-Oxoglutarate + CO2 (R00268, EC 1.1.1.42). Catalysed by isocitrate dehydrogenase: Isocitrate dehydrogenase [NADP]. Alternatively: Isocitrate + NADP+ <=> 2-Oxoglutarate + CO2 + NADPH + H+ (R00267, EC 1.1.1.42). Catalysed by isocitrate dehydrogenase: Isocitrate dehydrogenase [NADP].
4) 2-Oxoglutarate + Enzyme N6-(lipoyl)lysine => [Dihydrolipoyllysine-residue succinyltransferase] S-succinyldihydrolipoyllysine. 2-Oxoglutarate + Thiamin diphosphate <=> 3-Carboxy-1-hydroxypropyl-ThPP + CO2 (R00621, EC 1.2.4.2). Catalysed by 2-oxoglutarate dehydrogenase E1 component: FN3523_1694. Then: 3-Carboxy-1-hydroxypropyl-ThPP + Enzyme N6-(lipoyl)lysine <=> [Dihydrolipoyllysine-residue succinyltransferase] S-succinyldihydrolipoyllysine + Thiamin diphosphate (R03316, EC 1.2.4.2). Catalysed by 2-oxoglutarate dehydrogenase E1 component: FN3523_1694. Alternatively: 2-Oxoglutarate + Enzyme N6-(lipoyl)lysine <=> [Dihydrolipoyllysine-residue succinyltransferase] S-succinyldihydrolipoyllysine + CO2 (R01700, EC 1.2.4.2). Catalysed by 2-oxoglutarate dehydrogenase E1 component: FN3523_1694.
5) [Dihydrolipoyllysine-residue succinyltransferase] S-succinyldihydrolipoyllysine <=> Succinyl-CoA + Enzyme N6-(dihydrolipoyl)lysine. Succinyl-CoA + Enzyme N6-(dihydrolipoyl)lysine <=> CoA + [Dihydrolipoyllysine-residue succinyltransferase] S-succinyldihydrolipoyllysine (R02570, EC 2.3.1.61). Catalysed by 2-oxoglutarate dehydrogenase E2 component (dihydrolipoamide succinyltransferase): FN3523_1693.
6) Enzyme N6-(dihydrolipoyl)lysine <=> Enzyme N6-(lipoyl)lysine. Enzyme N6-(dihydrolipoyl)lysine + NAD+ <=> Enzyme N6-(lipoyl)lysine + NADH + H+ (R07618, EC 1.8.1.4). Catalysed by dihydrolipoyl dehydrogenase: FN3523_1553.
7) Succinyl-CoA <=> Succinate. ATP + Succinate + CoA <=> ADP + Orthophosphate + Succinyl-CoA (R00405, EC 6.2.1.5). Catalysed by succinyl-CoA synthetase alpha subunit: FN3523_0534; succinyl-CoA synthetase beta subunit: FN3523_0535.
8) Succinate <=> Fumarate. Quinone + Succinate <=> Hydroquinone + Fumarate (R02164, EC 1.3.5.1). Catalysed by succinate dehydrogenase flavoprotein subunit: FN3523_1696; succinate dehydrogenase iron-sulfur subunit: FN3523_1695; succinate dehydrogenase cytochrome b subunit: FN3523_1698; succinate dehydrogenase membrane anchor subunit: FN3523_1697.
9) Fumarate <=> (S)-Malate. (S)-Malate <=> Fumarate + H2O (R01082, EC 4.2.1.2). Catalysed by fumarate hydratase, class I: FN3523_0313; fumarate hydratase, class II: FN3523_0208.
10) (S)-Malate <=> Oxaloacetate. (S)-Malate + NAD+ <=> Oxaloacetate + NADH + H+ (R00342, EC 1.1.1.37). Catalysed by malate dehydrogenase: FN3523_1085.

Pyruvate oxidation, pyruvate => acetyl-CoA (module M00307, complete in this genome):
1) Pyruvate + Thiamin diphosphate => 2-(alpha-Hydroxyethyl)thiamine diphosphate. Pyruvate + Thiamin diphosphate <=> 2-(alpha-Hydroxyethyl)thiamine diphosphate + CO2 (R00014, EC 1.2.4.1). Catalysed by pyruvate dehydrogenase E1 component: FN3523_1555.
2) 2-(alpha-Hydroxyethyl)thiamine diphosphate + Enzyme N6-(lipoyl)lysine <=> [Dihydrolipoyllysine-residue acetyltransferase] S-acetyldihydrolipoyllysine + Thiamin diphosphate (R03270, EC 1.2.4.1). Catalysed by pyruvate dehydrogenase E1 component: FN3523_1555.
3) [Dihydrolipoyllysine-residue acetyltransferase] S-acetyldihydrolipoyllysine <=> Acetyl-CoA + Enzyme N6-(dihydrolipoyl)lysine. Acetyl-CoA + Enzyme N6-(dihydrolipoyl)lysine <=> CoA + [Dihydrolipoyllysine-residue acetyltransferase] S-acetyldihydrolipoyllysine (R02569, EC 2.3.1.12). Catalysed by pyruvate dehydrogenase E2 component (dihydrolipoyllysine-residue acetyltransferase): FN3523_1554.
Alternative to steps 1-3: Pyruvate => Acetyl-CoA. Pyruvate + CoA + NAD+ <=> Acetyl-CoA + CO2 + NADH + H+ (R00209, EC 1.2.1.104). Catalysed by pyruvate dehydrogenase E1 component: FN3523_1555; dihydrolipoyl dehydrogenase: FN3523_1553; pyruvate dehydrogenase E2 component (dihydrolipoyllysine-residue acetyltransferase): FN3523_1554.
4) Enzyme N6-(dihydrolipoyl)lysine <=> Enzyme N6-(lipoyl)lysine. Reaction R07618 (FN3523_1553), as in step 6 of module M00009.

Further reactions:
Oxaloacetate => Phosphoenolpyruvate. ATP + Oxaloacetate <=> ADP + Phosphoenolpyruvate + CO2 (R00341, EC 4.1.1.49). Catalysed by phosphoenolpyruvate carboxykinase (ATP): FN3523_1266.

Modules complete in this genome:
Citrate cycle, first carbon oxidation, oxaloacetate => 2-oxoglutarate (M00010)
Citrate cycle, second carbon oxidation, 2-oxoglutarate => oxaloacetate (M00011)
Gluconeogenesis, oxaloacetate => fructose-6P (M00003)
Citrate cycle (TCA cycle, Krebs cycle) (M00009)
Pyruvate oxidation, pyruvate => acetyl-CoA (M00307)
